ecModel_batch_improved (Yeast-Species-GEMs, ec_Lachancea_fermentati_GEM): Phagosome
Organism: Lachancea fermentati
18 reactions and 17 genes.

reaction | equation | compartment | EC | gene rule | PMID
r_1085: V-ATPase, Golgi | ATP [cytoplasm] + H+ [cytoplasm] + H2O [cytoplasm] -> ADP [cytoplasm] + 2 H+ [Golgi] + phosphate [cytoplasm] | several | 3.1.-.-, 3.6.3.14 | (A0A1G4MBX5_LACFM and A0A1G4M7L9_LACFM and A0A1G4MFH9_LACFM and A0A1G4MG64_LACFM and A0A1G4MKS7_LACFM and A0A1G4M6N7_LACFM and A0A1G4MFL6_LACFM and A0A1G4MAJ8_LACFM and A0A1G4M6D5_LACFM and A0A1G4MJ48_LACFM and A0A1G4MC45_LACFM and A0A1G4M959_LACFM and A0A1G4M8F6_LACFM) or (A0A1G4MBX5_LACFM and A0A1G4M7L9_LACFM and A0A1G4MFH9_LACFM and A0A1G4MG64_LACFM and A0A1G4MKS7_LACFM and A0A1G4M6N7_LACFM and A0A1G4MFL6_LACFM and A0A1G4MAJ8_LACFM and A0A1G4M6D5_LACFM and A0A1G4MCW3_LACFM and A0A1G4MC45_LACFM and A0A1G4M959_LACFM and A0A1G4M8F6_LACFM) | -
r_1086: V-ATPase, vacuole | ATP [cytoplasm] + H+ [cytoplasm] + H2O [cytoplasm] -> ADP [cytoplasm] + 2 H+ [vacuole] + phosphate [cytoplasm] | several | 3.1.-.-, 3.6.3.14 | (A0A1G4MBX5_LACFM and A0A1G4M7L9_LACFM and A0A1G4MFH9_LACFM and A0A1G4MG64_LACFM and A0A1G4MKS7_LACFM and A0A1G4M6N7_LACFM and A0A1G4MFL6_LACFM and A0A1G4MAJ8_LACFM and A0A1G4M6D5_LACFM and A0A1G4MJ48_LACFM and A0A1G4MC45_LACFM and A0A1G4M959_LACFM and A0A1G4M8F6_LACFM) or (A0A1G4MBX5_LACFM and A0A1G4M7L9_LACFM and A0A1G4MFH9_LACFM and A0A1G4MG64_LACFM and A0A1G4MKS7_LACFM and A0A1G4M6N7_LACFM and A0A1G4MFL6_LACFM and A0A1G4MAJ8_LACFM and A0A1G4M6D5_LACFM and A0A1G4MCW3_LACFM and A0A1G4MC45_LACFM and A0A1G4M959_LACFM and A0A1G4M8F6_LACFM) | -
r_2852No1: phosphatidylinositol 3-kinase (1-16:0, 2-16:1), vacuolar membrane (No1) | 1-phosphatidyl-1D-myo-inositol (1-16:0, 2-16:1) [vacuolar membrane] + ATP [vacuolar membrane] + 0.00035088 prot_A0A1G4MIP2 [cytoplasm] + 0.00035088 prot_A0A1G4MJR0 [cytoplasm] -> H+ [vacuolar membrane] + ADP [vacuolar membrane] + 1-phosphatidyl-1D-myo-inositol 3-phosphate (1-16:0, 2-16:1) [vacuolar membrane] | several | - | A0A1G4MIP2_LACFM and A0A1G4MJR0_LACFM | -
r_2876: PI 3-P 5-kinase (1-16:0, 2-16:1), vacuolar membrane | ATP + 1-phosphatidyl-1D-myo-inositol 3-phosphate (1-16:0, 2-16:1) -> H+ + ADP + 1-phosphatidyl-1D-myo-inositol 3,5-bisphosphate (1-16:0, 2-16:1) | vacuolar membrane | 2.7.1.150 | A0A1G4MFB1_LACFM | -
r_2853No1: phosphatidylinositol 3-kinase (1-16:1, 2-16:1), vacuolar membrane (No1) | ATP [vacuolar membrane] + 1-phosphatidyl-1D-myo-inositol (1-16:1, 2-16:1) [vacuolar membrane] + 0.00035088 prot_A0A1G4MIP2 [cytoplasm] + 0.00035088 prot_A0A1G4MJR0 [cytoplasm] -> H+ [vacuolar membrane] + ADP [vacuolar membrane] + 1-phosphatidyl-1D-myo-inositol 3-phosphate (1-16:1, 2-16:1) [vacuolar membrane] | several | - | A0A1G4MIP2_LACFM and A0A1G4MJR0_LACFM | -
r_2877: PI 3-P 5-kinase (1-16:1, 2-16:1), vacuolar membrane | ATP + 1-phosphatidyl-1D-myo-inositol 3-phosphate (1-16:1, 2-16:1) -> H+ + ADP + 1-phosphatidyl-1D-myo-inositol 3,5-bisphosphate (1-16:1, 2-16:1) | vacuolar membrane | 2.7.1.150 | A0A1G4MFB1_LACFM | -
r_2854No1: phosphatidylinositol 3-kinase (1-18:0, 2-16:1), vacuolar membrane (No1) | ATP [vacuolar membrane] + 1-phosphatidyl-1D-myo-inositol (1-18:0, 2-16:1) [vacuolar membrane] + 0.00035088 prot_A0A1G4MIP2 [cytoplasm] + 0.00035088 prot_A0A1G4MJR0 [cytoplasm] -> H+ [vacuolar membrane] + ADP [vacuolar membrane] + 1-phosphatidyl-1D-myo-inositol 3-phosphate (1-18:0, 2-16:1) [vacuolar membrane] | several | - | A0A1G4MIP2_LACFM and A0A1G4MJR0_LACFM | -
r_2878: PI 3-P 5-kinase (1-18:0, 2-16:1), vacuolar membrane | ATP + 1-phosphatidyl-1D-myo-inositol 3-phosphate (1-18:0, 2-16:1) -> H+ + ADP + 1-phosphatidyl-1D-myo-inositol 3,5-bisphosphate (1-18:0, 2-16:1) | vacuolar membrane | 2.7.1.150 | A0A1G4MFB1_LACFM | -
r_2855No1: phosphatidylinositol 3-kinase (1-18:1, 2-16:1), vacuolar membrane (No1) | ATP [vacuolar membrane] + 1-phosphatidyl-1D-myo-inositol (1-18:1, 2-16:1) [vacuolar membrane] + 0.00035088 prot_A0A1G4MIP2 [cytoplasm] + 0.00035088 prot_A0A1G4MJR0 [cytoplasm] -> H+ [vacuolar membrane] + ADP [vacuolar membrane] + 1-phosphatidyl-1D-myo-inositol 3-phosphate (1-18:1, 2-16:1) [vacuolar membrane] | several | - | A0A1G4MIP2_LACFM and A0A1G4MJR0_LACFM | -
r_2879: PI 3-P 5-kinase (1-18:1, 2-16:1), vacuolar membrane | ATP + 1-phosphatidyl-1D-myo-inositol 3-phosphate (1-18:1, 2-16:1) -> H+ + ADP + 1-phosphatidyl-1D-myo-inositol 3,5-bisphosphate (1-18:1, 2-16:1) | vacuolar membrane | 2.7.1.150 | A0A1G4MFB1_LACFM | -
r_2856No1: phosphatidylinositol 3-kinase (1-16:0, 2-18:1), vacuolar membrane (No1) | ATP [vacuolar membrane] + 1-phosphatidyl-1D-myo-inositol (1-16:0, 2-18:1) [vacuolar membrane] + 0.00035088 prot_A0A1G4MIP2 [cytoplasm] + 0.00035088 prot_A0A1G4MJR0 [cytoplasm] -> H+ [vacuolar membrane] + ADP [vacuolar membrane] + 1-phosphatidyl-1D-myo-inositol 3-phosphate (1-16:0, 2-18:1) [vacuolar membrane] | several | - | A0A1G4MIP2_LACFM and A0A1G4MJR0_LACFM | -
r_2880: PI 3-P 5-kinase (1-16:0, 2-18:1), vacuolar membrane | ATP + 1-phosphatidyl-1D-myo-inositol 3-phosphate (1-16:0, 2-18:1) -> H+ + ADP + 1-phosphatidyl-1D-myo-inositol 3,5-bisphosphate (1-16:0, 2-18:1) | vacuolar membrane | 2.7.1.150 | A0A1G4MFB1_LACFM | -
r_2857No1: phosphatidylinositol 3-kinase (1-16:1, 2-18:1), vacuolar membrane (No1) | ATP [vacuolar membrane] + 1-phosphatidyl-1D-myo-inositol (1-16:1, 2-18:1) [vacuolar membrane] + 0.00035088 prot_A0A1G4MIP2 [cytoplasm] + 0.00035088 prot_A0A1G4MJR0 [cytoplasm] -> H+ [vacuolar membrane] + ADP [vacuolar membrane] + 1-phosphatidyl-1D-myo-inositol 3-phosphate (1-16:1, 2-18:1) [vacuolar membrane] | several | - | A0A1G4MIP2_LACFM and A0A1G4MJR0_LACFM | -
r_2881: PI 3-P 5-kinase (1-16:1, 2-18:1), vacuolar membrane | ATP + 1-phosphatidyl-1D-myo-inositol 3-phosphate (1-16:1, 2-18:1) -> H+ + ADP + 1-phosphatidyl-1D-myo-inositol 3,5-bisphosphate (1-16:1, 2-18:1) | vacuolar membrane | 2.7.1.150 | A0A1G4MFB1_LACFM | -
r_2858No1: phosphatidylinositol 3-kinase (1-18:0, 2-18:1), vacuolar membrane (No1) | ATP [vacuolar membrane] + 1-phosphatidyl-1D-myo-inositol (1-18:0, 2-18:1) [vacuolar membrane] + 0.00035088 prot_A0A1G4MIP2 [cytoplasm] + 0.00035088 prot_A0A1G4MJR0 [cytoplasm] -> H+ [vacuolar membrane] + ADP [vacuolar membrane] + 1-phosphatidyl-1D-myo-inositol 3-phosphate (1-18:0, 2-18:1) [vacuolar membrane] | several | - | A0A1G4MIP2_LACFM and A0A1G4MJR0_LACFM | -
r_2882: PI 3-P 5-kinase (1-18:0, 2-18:1), vacuolar membrane | ATP + 1-phosphatidyl-1D-myo-inositol 3-phosphate (1-18:0, 2-18:1) -> H+ + ADP + 1-phosphatidyl-1D-myo-inositol 3,5-bisphosphate (1-18:0, 2-18:1) | vacuolar membrane | 2.7.1.150 | A0A1G4MFB1_LACFM | -
r_2859No1: phosphatidylinositol 3-kinase (1-18:1, 2-18:1), vacuolar membrane (No1) | ATP [vacuolar membrane] + 1-phosphatidyl-1D-myo-inositol (1-18:1, 2-18:1) [vacuolar membrane] + 0.00035088 prot_A0A1G4MIP2 [cytoplasm] + 0.00035088 prot_A0A1G4MJR0 [cytoplasm] -> H+ [vacuolar membrane] + ADP [vacuolar membrane] + 1-phosphatidyl-1D-myo-inositol 3-phosphate (1-18:1, 2-18:1) [vacuolar membrane] | several | - | A0A1G4MIP2_LACFM and A0A1G4MJR0_LACFM | -
r_2883: PI 3-P 5-kinase (1-18:1, 2-18:1), vacuolar membrane | ATP + 1-phosphatidyl-1D-myo-inositol 3-phosphate (1-18:1, 2-18:1) -> H+ + ADP + 1-phosphatidyl-1D-myo-inositol 3,5-bisphosphate (1-18:1, 2-18:1) | vacuolar membrane | 2.7.1.150 | A0A1G4MFB1_LACFM | -

Genes: A0A1G4MFB1_LACFM, A0A1G4MBX5_LACFM, A0A1G4M7L9_LACFM, A0A1G4MFH9_LACFM, A0A1G4MG64_LACFM, A0A1G4MKS7_LACFM, A0A1G4M6N7_LACFM, A0A1G4MFL6_LACFM, A0A1G4MAJ8_LACFM, A0A1G4M6D5_LACFM, A0A1G4MJ48_LACFM, A0A1G4MC45_LACFM, A0A1G4M959_LACFM, A0A1G4M8F6_LACFM, A0A1G4MCW3_LACFM, A0A1G4MIP2_LACFM, A0A1G4MJR0_LACFM